Organism: Phaeovibrio sulfidiphilus. Proteins placed by automatic annotation (unreviewed entries).

Sub-pathway: GMP from XMP (L-Gln route)
Step 1 of 1: GMP synthase (glutamine-hydrolyzing) (EC 6.3.5.2). Genes: guaA (IHV25_01905, A0A8J7CBP8)
  XMP + L-glutamine + ATP + H2O = GMP + L-glutamate + AMP + diphosphate + 2 H(+) [RHEA:11680]

Pathway: GMP biosynthesis (purine metabolism) in Phaeovibrio sulfidiphilus.
